# Carotenoid biosynthesis - Puccinia triticina (wheat leaf rust)
KEGG pathway ptrc00906
Organism: Puccinia triticina (wheat leaf rust) (Eukaryotes > Fungi > Basidiomycetes > Pucciniomycetes)
Genes are placed on KEGG's reference pathway by orthology. The organism may not use every step.
Class: Metabolism > Metabolism of terpenoids and polyketides

[Lycopene biosynthesis, geranylgeranyl-PP => lycopene (module M00097, complete in this genome)]
1) Geranylgeranyl diphosphate => Prephytoene diphosphate. 2 Geranylgeranyl diphosphate <=> Diphosphate + Prephytoene diphosphate (R02065, EC 2.5.1.32). Catalysed by 15-cis-phytoene synthase / lycopene beta-cyclase: PtA15_4A684.
2) Prephytoene diphosphate => 15-cis-Phytoene. Prephytoene diphosphate <=> Diphosphate + 15-cis-Phytoene (R04218, EC 2.5.1.32). Catalysed by 15-cis-phytoene synthase / lycopene beta-cyclase: PtA15_4A684.
3) 15-cis-Phytoene => 15,9'-dicis-Phytofluene. Reaction R09653. No gene is listed for this step.
4) 15,9'-dicis-Phytofluene => 9,15,9'-tricis-zeta-Carotene. Reaction R09654. No gene is listed for this step.
5) 9,15,9'-tricis-zeta-Carotene => 9,9'-dicis-zeta-Carotene. Reaction R09655. No gene is listed for this step.
6) 9,9'-dicis-zeta-Carotene => 7,9,9'-tricis-Neurosporene. Reaction R09656. No gene is listed for this step.
7) 7,9,9'-tricis-Neurosporene => 7,9,7',9'-tetracis-Lycopene. Reaction R09658. No gene is listed for this step.
8) 7,9,7',9'-tetracis-Lycopene => Lycopene. Reaction R07512. No gene is listed for this step.
9) From the product of step 2: 15-cis-Phytoene => all-trans-Phytofluene. 15-cis-Phytoene + Acceptor <=> all-trans-Phytofluene + Reduced acceptor (R09692, EC 1.3.99.30). Catalysed by phytoene desaturase (3,4-didehydrolycopene-forming): PtA15_8A421.
10) all-trans-Phytofluene => all-trans-zeta-Carotene. all-trans-Phytofluene + Acceptor <=> all-trans-zeta-Carotene + Reduced acceptor (R04787, EC 1.3.99.30). Catalysed by phytoene desaturase (3,4-didehydrolycopene-forming): PtA15_8A421.
11) all-trans-zeta-Carotene => all-trans-Neurosporene. all-trans-zeta-Carotene + Reduced acceptor + Oxygen <=> all-trans-Neurosporene + 2 H2O + Acceptor (R04798, EC 1.3.99.30). Catalysed by phytoene desaturase (3,4-didehydrolycopene-forming): PtA15_8A421.
12) all-trans-Neurosporene => Lycopene. all-trans-Neurosporene + Reduced acceptor + Oxygen <=> Lycopene + Acceptor + 2 H2O (R04800, EC 1.3.99.30). Catalysed by phytoene desaturase (3,4-didehydrolycopene-forming): PtA15_8A421.

[Neurosporaxanthin biosynthesis, fungi, lycopene => neurosporaxanthin (module M01042, partly present)]
1) Lycopene => 3,4-Dehydrolycopene. Lycopene + Reduced acceptor + Oxygen <=> 3,4-Dehydrolycopene + Acceptor + H2O (R07518, EC 1.3.99.30). Catalysed by phytoene desaturase (3,4-didehydrolycopene-forming): PtA15_8A421.
2) 3,4-Dehydrolycopene <=> Torulene (R10508, EC 5.5.1.19). Catalysed by 15-cis-phytoene synthase / lycopene beta-cyclase: PtA15_4A684.
3) Torulene => 4'-Apo-beta,psi-caroten-4'-al. Reaction R09782. No gene is listed for this step.
4) 4'-Apo-beta,psi-caroten-4'-al => Neurosporaxanthin. Reaction R09783. No gene is listed for this step.

[Further reactions]
- Lycopene <=> gamma-Carotene (R05341, EC 5.5.1.19). Catalysed by 15-cis-phytoene synthase / lycopene beta-cyclase: PtA15_4A684.
- gamma-Carotene <=> beta-Carotene (R03824, EC 5.5.1.19). Catalysed by 15-cis-phytoene synthase / lycopene beta-cyclase: PtA15_4A684.
- Prephytoene diphosphate => 15-cis-Phytoene. Prephytoene diphosphate <=> all-trans-Phytoene + Diphosphate (R07270, EC 2.5.1.32). Catalysed by 15-cis-phytoene synthase / lycopene beta-cyclase: PtA15_4A684.

[Modules complete in this genome]
- Lycopene biosynthesis, geranylgeranyl-PP => lycopene (M00097)
